Organism: Mus musculus (translated from human by orthology)
Evidence: text mining, prediction, high-throughput screens or automatic expansion of pathway diagrams; not curated as such by hand

Text-mined or predicted regulation:
- Transcription factors without a cited paper, each regulates transcription of [this gene product]: Cebpa, Ctcf, Fos, Foxp1, Gata2, Gata3, Mitf, Stat1, Tfap2c [PAZAR, DoRothEA confidence D]; Foxa1 [HOCOMOCO, JASPAR, PAZAR, DoRothEA confidence C]

Target: Drd3
Identifier: P30728
Protein name: Dopamine receptor D3